Organism: Duganella vulcania. Proteins placed by automatic annotation (unreviewed entries).

Member: UDP-N-acetylglucosamine diphosphorylase (EC 2.7.7.23); glucosamine-1-phosphate N-acetyltransferase (EC 2.3.1.157). Genes: glmU (GTP81_03175, A0A845HBV8)
  N-acetyl-alpha-D-glucosamine 1-phosphate + UTP + H(+) = UDP-N-acetyl-alpha-D-glucosamine + diphosphate [RHEA:13509]
  alpha-D-glucosamine 1-phosphate + acetyl-CoA = N-acetyl-alpha-D-glucosamine 1-phosphate + CoA + H(+) [RHEA:13725]
Member: UDP-3-O-(3-hydroxymyristoyl)glucosamine N-acyltransferase (EC 2.3.1.191). Genes: lpxD (GTP81_21565, A0A845HLI8)
  a UDP-3-O-[(3R)-3-hydroxyacyl]-alpha-D-glucosamine + a (3R)-hydroxyacyl-[ACP] = a UDP-2-N,3-O-bis[(3R)-3-hydroxyacyl]-alpha-D-glucosamine + holo-[ACP] + H(+) [RHEA:53836]
Member: lipid-A-disaccharide synthase (EC 2.4.1.182). Genes: lpxB (GTP81_21580, A0A845HKR4)
  a lipid X + a UDP-2-N,3-O-bis[(3R)-3-hydroxyacyl]-alpha-D-glucosamine = a lipid A disaccharide + UDP + H(+) [RHEA:67828]

Pathway: LPS lipid A biosynthesis (bacterial outer membrane biogenesis) in Duganella vulcania.
